LOC103830815 targets (part 6 of 6)
Brassica rapa, PlantRegMap

Genes with the motif in their promoter, continued:
LOC103867966, LOC103867968, LOC103867971, LOC103867973, LOC103867987, LOC103868000, LOC103868003, LOC103868014, LOC103868018, LOC103868022, LOC103868023, LOC103868025, LOC103868027, LOC103868042, LOC103868046, LOC103868054, LOC103868060, LOC103868063, LOC103868065, LOC103868082, LOC103868087, LOC103868090, LOC103868091, LOC103868098, LOC103868103,
LOC103868110, LOC103868111, LOC103868112, LOC103868113, LOC103868115, LOC103868119, LOC103868138, LOC103868143, LOC103868145, LOC103868164, LOC103868165, LOC103868175, LOC103868177, LOC103868183, LOC103868202, LOC103868211, LOC103868215, LOC103868217, LOC103868220, LOC103868225, LOC103868234, LOC103868239, LOC103868243, LOC103868244, LOC103868259,
LOC103868268, LOC103868279, LOC103868285, LOC103868289, LOC103868292, LOC103868298, LOC103868300, LOC103868302, LOC103868306, LOC103868318, LOC103868321, LOC103868326, LOC103868327, LOC103868329, LOC103868331, LOC103868335, LOC103868336, LOC103868340, LOC103868344, LOC103868351, LOC103868354, LOC103868357, LOC103868363, LOC103868365, LOC103868370,
LOC103868373, LOC103868376, LOC103868378, LOC103868379, LOC103868381, LOC103868387, LOC103868390, LOC103868394, LOC103868402, LOC103868408, LOC103868409, LOC103868414, LOC103868415, LOC103868419, LOC103868431, LOC103868433, LOC103868437, LOC103868438, LOC103868440, LOC103868442, LOC103868443, LOC103868448, LOC103868451, LOC103868454, LOC103868458,
LOC103868471, LOC103868473, LOC103868479, LOC103868481, LOC103868483, LOC103868485, LOC103868486, LOC103868488, LOC103868500, LOC103868501, LOC103868502, LOC103868521, LOC103868525, LOC103868526, LOC103868527, LOC103868535, LOC103868538, LOC103868546, LOC103868550, LOC103868551, LOC103868555, LOC103868582, LOC103868588, LOC103868599, LOC103868601,
LOC103868603, LOC103868606, LOC103868607, LOC103868611, LOC103868613, LOC103868615, LOC103868616, LOC103868617, LOC103868618, LOC103868620, LOC103868623, LOC103868624, LOC103868625, LOC103868642, LOC103868649, LOC103868655, LOC103868656, LOC103868659, LOC103868661, LOC103868666, LOC103868671, LOC103868675, LOC103868677, LOC103868684, LOC103868691,
LOC103868696, LOC103868706, LOC103868710, LOC103868712, LOC103868717, LOC103868719, LOC103868724, LOC103868737, LOC103868738, LOC103868741, LOC103868745, LOC103868746, LOC103868756, LOC103868758, LOC103868759, LOC103868761, LOC103868763, LOC103868765, LOC103868766, LOC103868769, LOC103868770, LOC103868773, LOC103868774, LOC103868789, LOC103868802,
LOC103868805, LOC103868812, LOC103868816, LOC103868818, LOC103868820, LOC103868821, LOC103868822, LOC103868834, LOC103868836, LOC103868837, LOC103868838, LOC103868841, LOC103868848, LOC103868850, LOC103868852, LOC103868855, LOC103868865, LOC103868868, LOC103868874, LOC103868878, LOC103868887, LOC103868890, LOC103868894, LOC103868899, LOC103868907,
LOC103868910, LOC103868920, LOC103868921, LOC103868922, LOC103868925, LOC103868926, LOC103868929, LOC103868930, LOC103868933, LOC103868941, LOC103868951, LOC103868952, LOC103868961, LOC103868963, LOC103868966, LOC103868969, LOC103868970, LOC103868972, LOC103868987, LOC103869000, LOC103869003, LOC103869011, LOC103869016, LOC103869018, LOC103869024,
LOC103869025, LOC103869037, LOC103869042, LOC103869043, LOC103869044, LOC103869045, LOC103869051, LOC103869057, LOC103869059, LOC103869062, LOC103869065, LOC103869066, LOC103869081, LOC103869083, LOC103869087, LOC103869099, LOC103869100, LOC103869104, LOC103869112, LOC103869113, LOC103869116, LOC103869119, LOC103869120, LOC103869122, LOC103869133,
LOC103869138, LOC103869140, LOC103869145, LOC103869157, LOC103869158, LOC103869165, LOC103869169, LOC103869175, LOC103869177, LOC103869178, LOC103869187, LOC103869190, LOC103869193, LOC103869199, LOC103869207, LOC103869208, LOC103869211, LOC103869212, LOC103869215, LOC103869223, LOC103869229, LOC103869230, LOC103869259, LOC103869265, LOC103869285,
LOC103869302, LOC103869309, LOC103869314, LOC103869332, LOC103869335, LOC103869338, LOC103869341, LOC103869344, LOC103869345, LOC103869346, LOC103869365, LOC103869368, LOC103869371, LOC103869374, LOC103869377, LOC103869380, LOC103869385, LOC103869400, LOC103869403, LOC103869404, LOC103869409, LOC103869410, LOC103869411, LOC103869415, LOC103869418,
LOC103869422, LOC103869427, LOC103869439, LOC103869447, LOC103869448, LOC103869452, LOC103869456, LOC103869459, LOC103869460, LOC103869461, LOC103869472, LOC103869474, LOC103869475, LOC103869480, LOC103869482, LOC103869483, LOC103869484, LOC103869485, LOC103869491, LOC103869492, LOC103869496, LOC103869500, LOC103869503, LOC103869508, LOC103869509,
LOC103869513, LOC103869514, LOC103869516, LOC103869520, LOC103869528, LOC103869530, LOC103869547, LOC103869554, LOC103869570, LOC103869577, LOC103869578, LOC103869579, LOC103869581, LOC103869584, LOC103869590, LOC103869592, LOC103869602, LOC103869605, LOC103869615, LOC103869621, LOC103869624, LOC103869626, LOC103869627, LOC103869631, LOC103869633,
LOC103869636, LOC103869640, LOC103869642, LOC103869647, LOC103869651, LOC103869655, LOC103869656, LOC103869657, LOC103869668, LOC103869677, LOC103869678, LOC103869680, LOC103869684, LOC103869685, LOC103869694, LOC103869698, LOC103869702, LOC103869709, LOC103869714, LOC103869715, LOC103869718, LOC103869721, LOC103869727, LOC103869729, LOC103869730,
LOC103869733, LOC103869737, LOC103869739, LOC103869740, LOC103869745, LOC103869757, LOC103869758, LOC103869781, LOC103869784, LOC103869786, LOC103869796, LOC103869803, LOC103869814, LOC103869815, LOC103869816, LOC103869817, LOC103869820, LOC103869823, LOC103869828, LOC103869829, LOC103869832, LOC103869837, LOC103869840, LOC103869855, LOC103869858,
LOC103869871, LOC103869877, LOC103869884, LOC103869895, LOC103869897, LOC103869899, LOC103869907, LOC103869911, LOC103869918, LOC103869920, LOC103869941, LOC103869951, LOC103869952, LOC103869953, LOC103869955, LOC103869958, LOC103869959, LOC103869963, LOC103869971, LOC103869974, LOC103869976, LOC103869980, LOC103869982, LOC103869987, LOC103869989,
LOC103869992, LOC103870001, LOC103870004, LOC103870016, LOC103870028, LOC103870029, LOC103870037, LOC103870046, LOC103870050, LOC103870051, LOC103870053, LOC103870061, LOC103870063, LOC103870065, LOC103870067, LOC103870072, LOC103870077, LOC103870078, LOC103870092, LOC103870094, LOC103870096, LOC103870098, LOC103870102, LOC103870104, LOC103870105,
LOC103870106, LOC103870107, LOC103870111, LOC103870117, LOC103870121, LOC103870125, LOC103870130, LOC103870134, LOC103870135, LOC103870137, LOC103870138, LOC103870157, LOC103870159, LOC103870164, LOC103870168, LOC103870174, LOC103870187, LOC103870188, LOC103870194, LOC103870199, LOC103870200, LOC103870203, LOC103870207, LOC103870218, LOC103870224,
LOC103870227, LOC103870230, LOC103870234, LOC103870236, LOC103870242, LOC103870243, LOC103870245, LOC103870249, LOC103870251, LOC103870256, LOC103870257, LOC103870262, LOC103870272, LOC103870276, LOC103870282, LOC103870285, LOC103870290, LOC103870293, LOC103870294, LOC103870295, LOC103870296, LOC103870302, LOC103870306, LOC103870307, LOC103870308,
LOC103870311, LOC103870312, LOC103870314, LOC103870321, LOC103870327, LOC103870330, LOC103870332, LOC103870339, LOC103870340, LOC103870351, LOC103870355, LOC103870358, LOC103870359, LOC103870361, LOC103870363, LOC103870369, LOC103870371, LOC103870376, LOC103870388, LOC103870389, LOC103870400, LOC103870401, LOC103870404, LOC103870405, LOC103870409,
LOC103870415, LOC103870416, LOC103870424, LOC103870427, LOC103870433, LOC103870435, LOC103870439, LOC103870442, LOC103870446, LOC103870447, LOC103870448, LOC103870456, LOC103870474, LOC103870480, LOC103870481, LOC103870483, LOC103870484, LOC103870485, LOC103870491, LOC103870492, LOC103870493, LOC103870499, LOC103870502, LOC103870509, LOC103870511,
LOC103870512, LOC103870513, LOC103870516, LOC103870518, LOC103870525, LOC103870527, LOC103870528, LOC103870530, LOC103870531, LOC103870533, LOC103870540, LOC103870542, LOC103870543, LOC103870544, LOC103870565, LOC103870569, LOC103870571, LOC103870575, LOC103870576, LOC103870578, LOC103870579, LOC103870581, LOC103870589, LOC103870596, LOC103870598,
LOC103870600, LOC103870603, LOC103870604, LOC103870608, LOC103870609, LOC103870613, LOC103870620, LOC103870627, LOC103870628, LOC103870631, LOC103870643, LOC103870647, LOC103870648, LOC103870655, LOC103870656, LOC103870658, LOC103870659, LOC103870661, LOC103870662, LOC103870671, LOC103870676, LOC103870677, LOC103870678, LOC103870693, LOC103870697,
LOC103870701, LOC103870702, LOC103870704, LOC103870709, LOC103870710, LOC103870713, LOC103870723, LOC103870725, LOC103870729, LOC103870732, LOC103870733, LOC103870739, LOC103870741, LOC103870743, LOC103870746, LOC103870747, LOC103870750, LOC103870751, LOC103870754, LOC103870755, LOC103870756, LOC103870758, LOC103870759, LOC103870761, LOC103870770,
LOC103870771, LOC103870775, LOC103870778, LOC103870779, LOC103870781, LOC103870782, LOC103870783, LOC103870784, LOC103870787, LOC103870798, LOC103870799, LOC103870809, LOC103870810, LOC103870811, LOC103870822, LOC103870833, LOC103870835, LOC103870839, LOC103870840, LOC103870842, LOC103870843, LOC103870844, LOC103870852, LOC103870853, LOC103870856,
LOC103870857, LOC103870860, LOC103870862, LOC103870866, LOC103870868, LOC103870869, LOC103870871, LOC103870883, LOC103870886, LOC103870888, LOC103870889, LOC103870893, LOC103870894, LOC103870914, LOC103870922, LOC103870925, LOC103870927, LOC103870929, LOC103870930, LOC103870931, LOC103870933, LOC103870940, LOC103870942, LOC103870947, LOC103870951,
LOC103870955, LOC103870956, LOC103870958, LOC103870963, LOC103870964, LOC103870965, LOC103870967, LOC103870970, LOC103870980, LOC103870984, LOC103870985, LOC103870986, LOC103870990, LOC103870995, LOC103871000, LOC103871011, LOC103871013, LOC103871017, LOC103871018, LOC103871020, LOC103871024, LOC103871025, LOC103871026, LOC103871027, LOC103871050,
LOC103871053, LOC103871059, LOC103871060, LOC103871061, LOC103871069, LOC103871070, LOC103871071, LOC103871072, LOC103871078, LOC103871082, LOC103871088, LOC103871090, LOC103871091, LOC103871092, LOC103871097, LOC103871104, LOC103871109, LOC103871113, LOC103871122, LOC103871123, LOC103871128, LOC103871129, LOC103871131, LOC103871133, LOC103871136,
LOC103871146, LOC103871151, LOC103871152, LOC103871153, LOC103871163, LOC103871168, LOC103871173, LOC103871181, LOC103871189, LOC103871200, LOC103871201, LOC103871202, LOC103871206, LOC103871211, LOC103871212, LOC103871217, LOC103871230, LOC103871232, LOC103871240, LOC103871241, LOC103871242, LOC103871243, LOC103871244, LOC103871258, LOC103871261,
LOC103871277, LOC103871284, LOC103871291, LOC103871292, LOC103871301, LOC103871328, LOC103871334, LOC103871335, LOC103871338, LOC103871344, LOC103871345, LOC103871346, LOC103871347, LOC103871349, LOC103871350, LOC103871351, LOC103871352, LOC103871353, LOC103871364, LOC103871369, LOC103871371, LOC103871373, LOC103871376, LOC103871378, LOC103871384,
LOC103871386, LOC103871388, LOC103871389, LOC103871395, LOC103871401, LOC103871413, LOC103871417, LOC103871418, LOC103871427, LOC103871429, LOC103871430, LOC103871435, LOC103871442, LOC103871444, LOC103871448, LOC103871449, LOC103871451, LOC103871455, LOC103871462, LOC103871463, LOC103871466, LOC103871467, LOC103871480, LOC103871483, LOC103871486,
LOC103871499, LOC103871502, LOC103871511, LOC103871512, LOC103871513, LOC103871525, LOC103871527, LOC103871530, LOC103871533, LOC103871536, LOC103871539, LOC103871542, LOC103871545, LOC103871547, LOC103871549, LOC103871552, LOC103871553, LOC103871554, LOC103871555, LOC103871564, LOC103871568, LOC103871574, LOC103871575, LOC103871578, LOC103871579,
LOC103871585, LOC103871586, LOC103871587, LOC103871588, LOC103871590, LOC103871591, LOC103871592, LOC103871593, LOC103871596, LOC103871597, LOC103871599, LOC103871602, LOC103871605, LOC103871608, LOC103871613, LOC103871618, LOC103871620, LOC103871621, LOC103871625, LOC103871628, LOC103871631, LOC103871637, LOC103871638, LOC103871643, LOC103871644,
LOC103871647, LOC103871656, LOC103871671, LOC103871673, LOC103871676, LOC103871677, LOC103871679, LOC103871682, LOC103871686, LOC103871688, LOC103871696, LOC103871697, LOC103871698, LOC103871700, LOC103871701, LOC103871702, LOC103871714, LOC103871716, LOC103871718, LOC103871720, LOC103871721, LOC103871728, LOC103871729, LOC103871736, LOC103871737,
LOC103871738, LOC103871745, LOC103871753, LOC103871754, LOC103871755, LOC103871758, LOC103871761, LOC103871763, LOC103871765, LOC103871768, LOC103871770, LOC103871771, LOC103871775, LOC103871782, LOC103871788, LOC103871791, LOC103871792, LOC103871797, LOC103871799, LOC103871804, LOC103871805, LOC103871807, LOC103871813, LOC103871816, LOC103871819,
LOC103871821, LOC103871839, LOC103871841, LOC103871843, LOC103871849, LOC103871850, LOC103871852, LOC103871853, LOC103871855, LOC103871866, LOC103871868, LOC103871869, LOC103871870, LOC103871877, LOC103871878, LOC103871882, LOC103871884, LOC103871885, LOC103871886, LOC103871888, LOC103871894, LOC103871898, LOC103871900, LOC103871902, LOC103871911,
LOC103871917, LOC103871921, LOC103871932, LOC103871933, LOC103871934, LOC103871938, LOC103871941, LOC103871944, LOC103871950, LOC103871953, LOC103871954, LOC103871969, LOC103871973, LOC103871981, LOC103871983, LOC103871984, LOC103871986, LOC103871994, LOC103871996, LOC103872016, LOC103872020, LOC103872022, LOC103872026, LOC103872031, LOC103872034,
LOC103872036, LOC103872041, LOC103872046, LOC103872048, LOC103872058, LOC103872064, LOC103872067, LOC103872070, LOC103872073, LOC103872077, LOC103872080, LOC103872082, LOC103872084, LOC103872086, LOC103872089, LOC103872104, LOC103872106, LOC103872119, LOC103872121, LOC103872122, LOC103872123, LOC103872124, LOC103872131, LOC103872132, LOC103872133,
LOC103872135, LOC103872136, LOC103872137, LOC103872162, LOC103872163, LOC103872171, LOC103872174, LOC103872188, LOC103872190, LOC103872194, LOC103872195, LOC103872199, LOC103872206, LOC103872233, LOC103872239, LOC103872242, LOC103872252, LOC103872255, LOC103872261, LOC103872264, LOC103872265, LOC103872269, LOC103872270, LOC103872271, LOC103872275,
LOC103872276, LOC103872298, LOC103872306, LOC103872310, LOC103872315, LOC103872321, LOC103872325, LOC103872326, LOC103872330, LOC103872332, LOC103872334, LOC103872336, LOC103872339, LOC103872345, LOC103872347, LOC103872357, LOC103872360, LOC103872367, LOC103872370, LOC103872372, LOC103872381, LOC103872385, LOC103872387, LOC103872390, LOC103872391,
LOC103872392, LOC103872393, LOC103872400, LOC103872402, LOC103872405, LOC103872421, LOC103872422, LOC103872424, LOC103872431, LOC103872441, LOC103872445, LOC103872449, LOC103872451, LOC103872452, LOC103872453, LOC103872455, LOC103872457, LOC103872458, LOC103872462, LOC103872463, LOC103872468, LOC103872473, LOC103872482, LOC103872486, LOC103872498,
LOC103872499, LOC103872500, LOC103872505, LOC103872508, LOC103872509, LOC103872511, LOC103872513, LOC103872515, LOC103872518, LOC103872529, LOC103872531, LOC103872538, LOC103872539, LOC103872543, LOC103872544, LOC103872549, LOC103872554, LOC103872555, LOC103872561, LOC103872562, LOC103872565, LOC103872574, LOC103872575, LOC103872576, LOC103872578,
LOC103872579, LOC103872588, LOC103872596, LOC103872604, LOC103872606, LOC103872607, LOC103872611, LOC103872615, LOC103872625, LOC103872627, LOC103872632, LOC103872634, LOC103872635, LOC103872648, LOC103872665, LOC103872671, LOC103872679, LOC103872681, LOC103872683, LOC103872685, LOC103872694, LOC103872701, LOC103872703, LOC103872709, LOC103872718,
LOC103872725, LOC103872728, LOC103872729, LOC103872731, LOC103872737, LOC103872745, LOC103872760, LOC103872763, LOC103872764, LOC103872766, LOC103872774, LOC103872779, LOC103872782, LOC103872788, LOC103872792, LOC103872805, LOC103872814, LOC103872816, LOC103872826, LOC103872838, LOC103872846, LOC103872851, LOC103872855, LOC103872863, LOC103872866,
LOC103872867, LOC103872875, LOC103872876, LOC103872882, LOC103872896, LOC103872906, LOC103872907, LOC103872921, LOC103872932, LOC103872936, LOC103872950, LOC103872951, LOC103872953, LOC103872962, LOC103872972, LOC103872975, LOC103872976, LOC103872991, LOC103872992, LOC103872998, LOC103872999, LOC103873001, LOC103873002, LOC103873008, LOC103873014,
LOC103873015, LOC103873017, LOC103873020, LOC103873023, LOC103873025, LOC103873026, LOC103873027, LOC103873034, LOC103873036, LOC103873038, LOC103873043, LOC103873046, LOC103873047, LOC103873049, LOC103873052, LOC103873062, LOC103873075, LOC103873076, LOC103873088, LOC103873093, LOC103873095, LOC103873106, LOC103873109, LOC103873110, LOC103873119,
LOC103873124, LOC103873128, LOC103873135, LOC103873139, LOC103873141, LOC103873154, LOC103873162, LOC103873165, LOC103873169, LOC103873170, LOC103873173, LOC103873180, LOC103873186, LOC103873187, LOC103873188, LOC103873189, LOC103873191, LOC103873209, LOC103873211, LOC103873224, LOC103873229, LOC103873235, LOC103873236, LOC103873237, LOC103873244,
LOC103873248, LOC103873250, LOC103873253, LOC103873255, LOC103873259, LOC103873273, LOC103873277, LOC103873282, LOC103873285, LOC103873298, LOC103873301, LOC103873313, LOC103873314, LOC103873315, LOC103873317, LOC103873319, LOC103873327, LOC103873328, LOC103873343, LOC103873351, LOC103873361, LOC103873367, LOC103873368, LOC103873375, LOC103873377,
LOC103873392, LOC103873393, LOC103873396, LOC103873398, LOC103873401, LOC103873416, LOC103873417, LOC103873420, LOC103873421, LOC103873425, LOC103873428, LOC103873435, LOC103873440, LOC103873443, LOC103873453, LOC103873457, LOC103873462, LOC103873463, LOC103873467, LOC103873470, LOC103873476, LOC103873479, LOC103873480, LOC103873481, LOC103873490,
LOC103873494, LOC103873496, LOC103873500, LOC103873504, LOC103873512, LOC103873515, LOC103873518, LOC103873533, LOC103873536, LOC103873560, LOC103873562, LOC103873563, LOC103873572, LOC103873576, LOC103873580, LOC103873587, LOC103873604, LOC103873620, LOC103873637, LOC103873641, LOC103873642, LOC103873653, LOC103873656, LOC103873659, LOC103873665,
LOC103873670, LOC103873676, LOC103873678, LOC103873691, LOC103873692, LOC103873700, LOC103873704, LOC103873705, LOC103873708, LOC103873710, LOC103873714, LOC103873716, LOC103873722, LOC103873726, LOC103873727, LOC103873729, LOC103873730, LOC103873732, LOC103873750, LOC103873752, LOC103873754, LOC103873757, LOC103873762, LOC103873771, LOC103873775,
LOC103873776, LOC103873780, LOC103873783, LOC103873784, LOC103873797, LOC103873799, LOC103873801, LOC103873807, LOC103873814, LOC103873821, LOC103873822, LOC103873823, LOC103873828, LOC103873834, LOC103873835, LOC103873837, LOC103873838, LOC103873845, LOC103873854, LOC103873870, LOC103873871, LOC103873874, LOC103873876, LOC103873877, LOC103873879,
LOC103873880, LOC103873881, LOC103873886, LOC103873887, LOC103873889, LOC103873897, LOC103873901, LOC103873906, LOC103873909, LOC103873911, LOC103873915, LOC103873918, LOC103873919, LOC103873920, LOC103873921, LOC103873937, LOC103873938, LOC103873941, LOC103873946, LOC103873951, LOC103873956, LOC103873957, LOC103873959, LOC103873962, LOC103873965,
LOC103873966, LOC103873967, LOC103873975, LOC103873979, LOC103873984, LOC103873989, LOC103873990, LOC103873994, LOC103873999, LOC103874002, LOC103874006, LOC103874010, LOC103874013, LOC103874014, LOC103874017, LOC103874025, LOC103874026, LOC103874027, LOC103874033, LOC103874042, LOC103874043, LOC103874047, LOC103874052, LOC103874060, LOC103874083,
LOC103874088, LOC103874089, LOC103874092, LOC103874096, LOC103874100, LOC103874113, LOC103874116, LOC103874119, LOC103874121, LOC103874127, LOC103874133, LOC103874134, LOC103874141, LOC103874142, LOC103874147, LOC103874150, LOC103874158, LOC103874166, LOC103874172, LOC103874174, LOC103874177, LOC103874180, LOC103874181, LOC103874194, LOC103874198,
LOC103874200, LOC103874208, LOC103874212, LOC103874216, LOC103874218, LOC103874223, LOC103874229, LOC103874231, LOC103874236, LOC103874237, LOC103874239, LOC103874245, LOC103874249, LOC103874262, LOC103874263, LOC103874269, LOC103874279, LOC103874283, LOC103874284, LOC103874287, LOC103874290, LOC103874292, LOC103874294, LOC103874299, LOC103874300,
LOC103874301, LOC103874311, LOC103874313, LOC103874314, LOC103874315, LOC103874316, LOC103874318, LOC103874324, LOC103874329, LOC103874335, LOC103874337, LOC103874338, LOC103874340, LOC103874345, LOC103874348, LOC103874366, LOC103874373, LOC103874378, LOC103874391, LOC103874395, LOC103874397, LOC103874410, LOC103874411, LOC103874415, LOC103874419,
LOC103874421, LOC103874425, LOC103874430, LOC103874433, LOC103874449, LOC103874454, LOC103874455, LOC103874463, LOC103874464, LOC103874471, LOC103874474, LOC103874482, LOC103874489, LOC103874490, LOC103874492, LOC103874497, LOC103874506, LOC103874511, LOC103874514, LOC103874518, LOC103874522, LOC103874523, LOC103874526, LOC103874532, LOC103874533,
LOC103874539, LOC103874540, LOC103874555, LOC103874564, LOC103874565, LOC103874566, LOC103874568, LOC103874570, LOC103874576, LOC103874577, LOC103874579, LOC103874585, LOC103874590, LOC103874594, LOC103874597, LOC103874616, LOC103874618, LOC103874620, LOC103874627, LOC103874628, LOC103874630, LOC103874631, LOC103874633, LOC103874635, LOC103874640,
LOC103874641, LOC103874642, LOC103874645, LOC103874651, LOC103874652, LOC103874658, LOC103874660, LOC103874665, LOC103874669, LOC103874673, LOC103874682, LOC103874683, LOC103874688, LOC103874696, LOC103874698, LOC103874699, LOC103874703, LOC103874712, LOC103874717, LOC103874723, LOC103874725, LOC103874726, LOC103874730, LOC103874739, LOC103874746,
LOC103874751, LOC103874755, LOC103874760, LOC103874766, LOC103874769, LOC103874770, LOC103874771, LOC103874778, LOC103874783, LOC103874804, LOC103874814, LOC103874816, LOC103874824, LOC103874829, LOC103874830, LOC103874831, LOC103874832, LOC103874834, LOC103874836, LOC103874837, LOC103874838, LOC103874848, LOC103874857, LOC103874858, LOC103874862,
LOC103874870, LOC103874873, LOC103874876, LOC103874879, LOC103874884, LOC103874889, LOC103874891, LOC103874893, LOC103874899, LOC103874901, LOC103874906, LOC103874908, LOC103874909, LOC103874912, LOC103874913, LOC103874921, LOC103874923, LOC103874925, LOC103874931, LOC103874934, LOC103874944, LOC103874946, LOC103874948, LOC103874952, LOC103874960,
LOC103874966, LOC103874969, LOC103874970, LOC103874971, LOC103874974, LOC103874985, LOC103874988, LOC103874990, LOC103874991, LOC103874997, LOC103875000, LOC103875015, LOC103875016, LOC103875018, LOC103875025, LOC103875026, LOC103875032, LOC103875040, LOC103875041, LOC103875043, LOC103875053, LOC103875055, LOC103875056, LOC103875059, LOC103875063,
LOC103875083, LOC103875086, LOC103875089, LOC103875095, LOC103875097, LOC103875103, LOC103875104, LOC103875107, LOC103875109, LOC103875120, LOC103875124, LOC103875127, LOC103875128, LOC103875139, LOC103875140, LOC103875147, LOC103875154, LOC103875158, LOC103875159, LOC103875162, LOC103875165, LOC103875171, LOC103875178, LOC103875180, LOC103875182,
LOC103875187, LOC103875202, LOC103875209, LOC103875225, LOC103875226, LOC103875244, LOC103875251, LOC103875256, LOC103875259, LOC103875261, LOC103875263, LOC103875274, LOC103875276, LOC103875277, LOC103875279, LOC103875282, LOC103875283, LOC103875285, LOC103875287, LOC103875289, LOC103875290, LOC103875294, LOC103875297, LOC103875300, LOC103875301,
LOC103875318, LOC103875321, LOC103875327, LOC103875334, LOC103875335, LOC103875336, LOC103875341, LOC103875343, LOC103875355, LOC103875360, LOC103875369, LOC103875372, LOC103875373, LOC103875374, LOC103875378, LOC103875383, LOC103875390, LOC103875394, LOC103875395, LOC103875404, LOC103875416, LOC103875446, LOC103875449, LOC103875453, LOC103875455,
LOC103875457, LOC103875460, MIR1140, MIR167A, MIR167B, MIR171A, MIR171E, MIR5719, MIR5723, TRNAA-AGC, TRNAA-CGC, TRNAA-UGC, TRNAC-GCA, TRNAD-GUC, TRNAE-CUC, TRNAE-UUC, TRNAF-GAA, TRNAG-CCC, TRNAG-GCC, TRNAG-UCC, TRNAH-GUG, TRNAI-AAU, TRNAK-CUU, TRNAK-UUU, TRNAL-AAG,
TRNAL-CAA, TRNAL-CAG, TRNAL-UAA, TRNAL-UAG, TRNAM-CAU, TRNAN-GUU, TRNAP-AGG, TRNAP-CGG, TRNAP-UGG, TRNAQ-CUG, TRNAQ-UUG, TRNAR-ACG, TRNAR-CCU, TRNAR-UCG, TRNAR-UCU, TRNAS-AGA, TRNAS-CGA, TRNAS-GCU, TRNAS-UGA, TRNAT-AGU, TRNAT-UGU, TRNAV-AAC, TRNAV-CAC, TRNAV-UAC, TRNAW-CCA,
TRNAY-GUA
